Riboflavin metabolism in Sulfitobacter pseudonitzschiae SMR1
Subsystem of EMBL GEMs Sulfitobacter pseudonitzschiae SMR1, a genome-scale metabolic model of Sulfitobacter pseudonitzschiae SMR1. It holds 3 reactions and 4 genes.
The model file names no subsystems; reactions are grouped by the subsystem or pathway that their identifiers have in BiGG, VMH, KEGG or MetaCyc, so a group may be only a fragment of its pathway.

1. ACP1 FMN, EC 3.1.3.2
   FMN + H2O -> Phosphate + Riboflavin  (cytosol)
   Genes: WP_089420515.1

2. GTP cyclohydrolase II
   GTP + 3 H2O -> Formate + 2 H+ + Diphosphate + 2 5 Diamino 6 hydroxy 4 5 phosphoribosylamino pyrimidine  (cytosol)
   Genes: WP_089421105.1 or WP_089421492.1

3. Diaminohydroxyphosphoribosylaminopyrimidine deaminase
   H+ + H2O + 2 5 Diamino 6 hydroxy 4 5 phosphoribosylamino pyrimidine -> 5-Amino-6-(5'-phosphoribosylamino)uracil + Ammonium  (cytosol)
   Genes: WP_089421118.1